One subsystem of Gut microbiome atlas model msp_1488, a genome-scale metabolic model of unclassified Bacteroidales (metagenomic species pangenome msp_1488): 4 reactions.
The model file names no subsystems; reactions are grouped by the subsystem or pathway that their identifiers have in BiGG, VMH, KEGG or MetaCyc, so a group may be only a fragment of its pathway.

1. (S)-malate:NAD+ oxidoreductase, EC 1.1.1.37
   NAD + L-Malate ⇌ NADH + Oxaloacetate + H+  (cytosol)

2. Pyruvate:carbon-dioxide ligase (ADP-forming), EC 6.4.1.1
   ATP + Pyruvate + H2CO3 ⇌ ADP + Phosphate + Oxaloacetate + H+  (cytosol)

3. Succinate:ubiquinone oxidoreductase, EC 1.3.5.1
   Succinate + Q ⇌ Fumarate + QH2  (cytosol)

4. 2-oxoglutarate:ferredoxin oxidoreductase (decarboxylating), EC 1.2.7.3
   CoA + 2-Oxoglutarate + 2 Oxidizedferredoxin → CO2 + 2 H+ + Succinyl-CoA + 2 Reducedferredoxin  (cytosol)

Subsystem: Citrate cycle (TCA cycle)